Pentose and glucuronate interconversion in Kribbella sindirgiensis

Class: Carbohydrate metabolism. Proteins placed by automatic annotation (unreviewed entries).

Member: glucuronate isomerase (EC 5.3.1.12). Genes: uxaC (E0H50_16210, A0A4R0IJ97)
  D-glucuronate = D-fructuronate [RHEA:13049]
